Clusters of the STRING functional association network
Organism: Bacillus cereus ATCC 14579

Mixed, incl. EamA-like transporter family, and Helix_turn_helix ASNC type: BC_0318, BC_0847, BC_0848, BC_1023, BC_1596, BC_1840, BC_1841, BC_1961, BC_2680, BC_2681, BC_2741, BC_2742, BC_3364, BC_4765, BC_5097
Mixed, incl. Solute carrier family 35, and EamA-like transporter family: BC_0318, BC_1023, BC_1596, BC_2680, BC_2681, BC_3364, BC_4765
SdpI/YfhL protein family, and EamA-like transporter family: BC_1840, BC_1841, BC_1961, BC_2741, BC_2742
Mixed, incl. Helix_turn_helix gluconate operon transcriptional repressor, and LysE type translocator: BC_1703, BC_1704, BC_1986, BC_1987, BC_1988, BC_2068, BC_2069
Mixed, incl. Bacterial regulatory helix-turn-helix protein, lysR family, and Helix_turn_helix, arabinose operon control protein: BC_0212, BC_0213, BC_1683, BC_1932, BC_2350, BC_2351, BC_2352, BC_2353, BC_2362, BC_2507, BC_3105, BC_3127, BC_3128, BC_3190, BC_3191, BC_3252, BC_3253, BC_3492, BC_3493, BC_3494, BC_3982, BC_4650
Bacterial regulatory helix-turn-helix protein, lysR family, and Helix_turn_helix, arabinose operon control protein: BC_0212, BC_0213, BC_1683, BC_1932, BC_2362, BC_2507, BC_3105, BC_3127, BC_3128, BC_3190, BC_3191, BC_3252, BC_3253, BC_3982, BC_4650
Bacterial regulatory helix-turn-helix protein, lysR family, and Helix_turn_helix, arabinose operon control protein: BC_1683, BC_1932, BC_2362, BC_2507, BC_3127, BC_3128, BC_3190, BC_3191, BC_3982, BC_4650
Bacterial regulatory helix-turn-helix protein, lysR family: BC_1683, BC_1932, BC_2362, BC_3982, BC_4650
Helix_turn_helix, arabinose operon control protein, and Manganese ion binding: BC_0212, BC_0213, BC_3105, BC_3252, BC_3253
Mixed, incl. Cell death, and Branched-chain amino acid transport protein: cls1, brnQ, brnQ-2, cls2, brnQ-3, mprF, BC_1737, brnQ-4, BC_2026, cls, BC_2040, BC_2041, brnQ-5, BC_2255, BC_2256, BC_2257, BC_2258, BC_2259, BC_2260, BC_2300, BC_3175, BC_3244, BC_3668, cidA1, BC_3670, BC_3753, BC_3754, cidA2, BC_3756, BC_3757, codY, brnQ-6, ccpA, BC_4673, BC_5132, BC_5133, cls-2, lrgB, lrgA, lytT, lytS
Mixed, incl. Branched-chain amino acid transport protein, and Cardiolipin metabolic process: cls1, brnQ, brnQ-2, cls2, brnQ-3, mprF, BC_1737, brnQ-4, cls, brnQ-5, BC_2255, BC_2256, BC_2257, BC_2258, BC_2259, BC_2260, BC_3175, BC_3244, codY, brnQ-6, ccpA, cls-2
Branched-chain amino acid transport protein, and Cardiolipin metabolic process: cls1, brnQ, brnQ-2, cls2, brnQ-3, mprF, BC_1737, brnQ-4, cls, brnQ-5, BC_2260, BC_3175, BC_3244, codY, brnQ-6, ccpA, cls-2
Cardiolipin metabolic process, and Aminoacyltransferase activity: cls1, mprF, brnQ-4, cls, BC_2260, cls-2
Response to oxidative stress, and Antioxidant: ahpF, ahpC, BC_1155, BC_1385, BC_1468, msrA, BC_2114, prsA3, BC_3008, sodA1, trxA, tpx, BC_4691, BC_4907, BC_4926, BC_5044, BC_5142, trxB, msrB, sodA2
Response to reactive oxygen species, and Antioxidant: ahpF, ahpC, BC_1155, BC_1468, BC_2114, BC_3008, sodA1, tpx, BC_4907, BC_5044, sodA2
Branched-chain amino acid transport protein, and Response to amino acid: brnQ-2, brnQ-3, BC_3175, BC_3244, codY, brnQ-6, ccpA
Mixed, incl. Protein serine kinase activity: BC_2255, BC_2256, BC_2257, BC_2258, BC_2259
Mixed, incl. Cell death, and CheY-like superfamily: BC_2026, BC_2300, BC_3668, cidA1, BC_3670, BC_3753, BC_3754, cidA2, BC_3756, BC_3757, BC_5132, BC_5133, lrgB, lrgA, lytT, lytS
Cell death, and CheY-like superfamily: BC_2026, BC_2300, BC_3668, cidA1, BC_3670, BC_5132, BC_5133, lrgB, lrgA, lytT, lytS
Reactive oxygen species metabolic process: BC_1155, BC_1468, BC_2114, BC_3008, BC_4907
Cytolysis, and CheY-like superfamily: BC_2300, lrgB, lrgA, lytT, lytS
Cell death, and Uncharacterised protein from bacillus cereus group: BC_3753, BC_3754, cidA2, BC_3756, BC_3757
Mixed, incl. AI-2E family transporter, and Lon protease (S16) C-terminal proteolytic domain: BC_1923, BC_2355, BC_2374, BC_2376, BC_2377, BC_2378, BC_2379, BC_2907, BC_2908, BC_3926, BC_3927, BC_4385, BC_4386, ytvI, BC_5437
AI-2E family transporter, and Endonuclease: BC_1923, BC_2907, BC_2908, BC_4385, BC_4386, ytvI, BC_5437
Mixed, incl. Glycosyl transferase family 2, and Cupin domain: BC_2374, BC_2376, BC_2377, BC_2378, BC_2379
Mixed, incl. Protein of unknown function (DUF3948), and Fumarylacetoacetate (FAA) hydrolase family: BC_0247, BC_0248, BC_0249, BC_0250, BC_0251, hppD, BC_0253, BC_0254, BC_0255, BC_0256, BC_1146, BC_1147, BC_1837, PhhA, BC_4353
Mixed, incl. Fumarylacetoacetate (FAA) hydrolase family, and Glyoxalase-like domain: hppD, BC_0253, BC_0254, BC_0255, BC_0256, BC_1146, BC_1147, BC_1837, PhhA, BC_4353
Mixed, incl. Tyrosine metabolic process, and Fumarylacetoacetate (FAA) hydrolase family: hppD, BC_0253, BC_0254, PhhA, BC_4353
Protein of unknown function (DUF3948): BC_0247, BC_0248, BC_0249, BC_0250, BC_0251
Mixed, incl. HxlR-like helix-turn-helix, and Protein deacylation: BC_0265, BC_0266, BC_0267, BC_0856, BC_0857, BC_0858, BC_2899, BC_2900, BC_2901, BC_2902, BC_2903, BC_2904, BC_2905, BC_2906, BC_2943, BC_2944, BC_2945, BC_3389, BC_3408, BC_3420, BC_3421, BC_4316, BC_4318, BC_4817, BC_4818, BC_5058, BC_5059
Mixed, incl. HxlR-like helix-turn-helix, and Protein deacylation: BC_0265, BC_0266, BC_0267, BC_2899, BC_2900, BC_2901, BC_2902, BC_2903, BC_2904, BC_2905, BC_2906, BC_2943, BC_2944, BC_2945, BC_3389, BC_3408, BC_4316, BC_4318, BC_5058, BC_5059
Mixed, incl. HxlR-like helix-turn-helix, and Protein deacylation: BC_0265, BC_0266, BC_0267, BC_2943, BC_2944, BC_2945, BC_3389, BC_3408, BC_4316, BC_4318, BC_5058, BC_5059
Protein deacylation, and HxlR-like helix-turn-helix: BC_2943, BC_2944, BC_2945, BC_3389, BC_3408
Mixed, incl. Likely ribonuclease with RNase H fold., and HxlR-like helix-turn-helix: BC_0265, BC_0266, BC_0267, BC_5058, BC_5059
CcdC protein, and DNA-binding transcription factor activity: BC_2900, BC_2901, BC_2902, BC_2903, BC_2904
Regulation of transport, and Polyketide metabolic process: BC_0856, BC_0857, BC_0858, BC_3420, BC_3421
Mostly uncharacterized, incl. Methyltransferase domain, and Glyoxalase/Bleomycin resistance protein/Dioxygenase superfamily: BC_0022, tadA, BC_1100, BC_1102, BC_1186, BC_1187, prpE, BC_1493, BC_1494, BC_1829, BC_2110, BC_2111, BC_2273, BC_2274, BC_2275, BC_2312, BC_2429, BC_2430, BC_2431, BC_2432, ltrA, BC_2674, BC_3170, BC_3171, BC_3172, BC_3521, BC_3626, BC_3657, BC_3658, BC_3659, BC_4644, BC_4816, BC_5032, BC_5230, BC_5231
Mostly uncharacterized, incl. Glyoxalase/Bleomycin resistance protein/Dioxygenase superfamily, and YolD-like protein: BC_1186, BC_1187, prpE, BC_1493, BC_1494, BC_1829, BC_2273, BC_2274, BC_2275, BC_2429, BC_2430, BC_2431, BC_2432, BC_2674, BC_3521, BC_3626, BC_3659, BC_4644, BC_5032, BC_5230, BC_5231
Mostly uncharacterized, incl. Glyoxalase/Bleomycin resistance protein/Dioxygenase superfamily, and YolD-like protein: prpE, BC_1493, BC_1494, BC_1829, BC_2275, BC_2429, BC_2430, BC_2431, BC_2432, BC_2674, BC_3626, BC_3659, BC_4644, BC_5032, BC_5230, BC_5231
Mixed, incl. YolD-like protein, and Pentapeptide repeats (9 copies): BC_1493, BC_1494, BC_1829, BC_2275, BC_2674, BC_3626, BC_3659, BC_4644, BC_5230, BC_5231
